Dimethylallyl diphosphate biosynthesis in Roseovarius nanhaiticus

Class: Isoprenoid biosynthesis. Proteins placed by automatic annotation (unreviewed entries).

Sub-pathway: dimethylallyl diphosphate from (2E)-4-hydroxy-3-methylbutenyl diphosphate
Step 1 of 1: 4-hydroxy-3-methylbut-2-enyl diphosphate reductase (EC 1.17.7.4). Genes: ispH (SAMN05421666_1417, A0A1N7FVR0)
  isopentenyl diphosphate + 2 oxidized [2Fe-2S]-[ferredoxin] + H2O = (2E)-4-hydroxy-3-methylbut-2-enyl diphosphate + 2 reduced [2Fe-2S]-[ferredoxin] + 2 H(+) [RHEA:24488]
  dimethylallyl diphosphate + 2 oxidized [2Fe-2S]-[ferredoxin] + H2O = (2E)-4-hydroxy-3-methylbut-2-enyl diphosphate + 2 reduced [2Fe-2S]-[ferredoxin] + 2 H(+) [RHEA:24825]

Sub-pathway: dimethylallyl diphosphate from isopentenyl diphosphate
Step 1 of 1: isopentenyl-diphosphate Delta-isomerase (EC 5.3.3.2). Genes: idi (SAMN05421666_3003, A0A1N7HGR8)
  isopentenyl diphosphate = dimethylallyl diphosphate [RHEA:23284]
